Chorismate biosynthesis in Vicingus serpentipes

Class: Metabolic intermediate biosynthesis. Proteins placed by automatic annotation (unreviewed entries).

Sub-pathway: chorismate from D-erythrose 4-phosphate and phosphoenolpyruvate
Step 3 of 7: 3-dehydroquinate dehydratase (EC 4.2.1.10). Genes: aroQ (FRY74_06485, A0A5C6RS09)
  3-dehydroquinate = 3-dehydroshikimate + H2O [RHEA:21096]
Step 5 of 7: shikimate kinase (EC 2.7.1.71). Genes: aroK (FRY74_02060, A0A5C6RXF3)
  shikimate + ATP = 3-phosphoshikimate + ADP + H(+) [RHEA:13121]
Step 6 of 7: 3-phosphoshikimate 1-carboxyvinyltransferase (EC 2.5.1.19). Genes: aroA (FRY74_03150, A0A5C6RXA2)
  3-phosphoshikimate + phosphoenolpyruvate = 5-O-(1-carboxyvinyl)-3-phosphoshikimate + phosphate [RHEA:21256]
Step 7 of 7: chorismate synthase (EC 4.2.3.5). Genes: aroC (FRY74_00850, A0A5C6RX58)
  5-O-(1-carboxyvinyl)-3-phosphoshikimate = chorismate + phosphate [RHEA:21020]
